Organism: Calamus simplicifolius
Source: MapMan bin assignment (PLAZA 5.0)

Genes assigned to this bin (1):
- CALSI_Maker00018120

MapMan bin: Protein translocation > nucleus > nucleocytoplasmic transport > cargo receptor activities > import karyopherin (IMB4)
Identifier: 23.5.1.2.5
Parent bin: Protein translocation > nucleus > nucleocytoplasmic transport > cargo receptor activities
